# Porphyrin metabolism - Kibdelosporangium phytohabitans
KEGG pathway kphy00860
Organism: Kibdelosporangium phytohabitans (Prokaryotes > Bacteria > Actinomycetota > Kibdelosporangium)
Derived from the reference map by orthology, which does not show that the pathway is active here.
Class: Metabolism > Metabolism of cofactors and vitamins

Porphyrins are a group of chemical compounds with the backbone ring structure consisting of four linked pyrrole units. Metal complexes of porphyrins, as well as those of corrinoids with the one-carbon shorter ring structure, play important biological roles. They include iron-containing heme, magnesium-containing chlorophyll, nickel-containing coenzyme F430 and cobalt-containing cobamide (such as vitamin B12 coenzyme) as shown in this map.

## Heme biosynthesis, plants and bacteria, glutamate => heme (module M00121, complete in this genome)
1) L-Glutamate => L-Glutamyl-tRNA(Glu). tRNA(Glu) + L-Glutamate + ATP <=> L-Glutamyl-tRNA(Glu) + Diphosphate + AMP (R05578, EC 6.1.1.17). Catalysed by glutamyl-tRNA synthetase: AOZ06_45270.
2) L-Glutamyl-tRNA(Glu) => (S)-4-Amino-5-oxopentanoate. L-Glutamyl-tRNA(Glu) + NADPH + H+ <=> (S)-4-Amino-5-oxopentanoate + tRNA(Glu) + NADP+ (R04109, EC 1.2.1.70). Catalysed by glutamyl-tRNA reductase: AOZ06_50490.
3) (S)-4-Amino-5-oxopentanoate => 5-Aminolevulinate. 5-Aminolevulinate <=> (S)-4-Amino-5-oxopentanoate (R02272, EC 5.4.3.8). Catalysed by glutamate-1-semialdehyde 2,1-aminomutase: AOZ06_30350, AOZ06_50430, AOZ06_50915.
4) 5-Aminolevulinate => Porphobilinogen. 2 5-Aminolevulinate <=> Porphobilinogen + 2 H2O (R00036, EC 4.2.1.24). Catalysed by porphobilinogen synthase: AOZ06_50475.
5) Porphobilinogen => Hydroxymethylbilane. 4 Porphobilinogen + H2O <=> Hydroxymethylbilane + 4 Ammonia (R00084, EC 2.5.1.61). Catalysed by hydroxymethylbilane synthase: AOZ06_50485.
6) Hydroxymethylbilane => Uroporphyrinogen III. Hydroxymethylbilane <=> Uroporphyrinogen III + H2O (R03165, EC 4.2.1.75). Catalysed by uroporphyrinogen-III synthase: AOZ06_07145; uroporphyrinogen III methyltransferase / synthase: AOZ06_50480.
7) Uroporphyrinogen III => Coproporphyrinogen III. Uroporphyrinogen III <=> Coproporphyrinogen III + 4 CO2 (R03197, EC 4.1.1.37). Catalysed by uroporphyrinogen decarboxylase: AOZ06_14815.
8) Coproporphyrinogen III => Protoporphyrinogen IX. Coproporphyrinogen III + 2 S-Adenosyl-L-methionine <=> Protoporphyrinogen IX + 2 CO2 + 2 L-Methionine + 2 5'-Deoxyadenosine (R06895, EC 1.3.98.3). Catalysed by oxygen-independent coproporphyrinogen III oxidase: AOZ06_34580.
9) Protoporphyrinogen IX => Protoporphyrin. Protoporphyrinogen IX + 3 Oxygen <=> Protoporphyrin + 3 Hydrogen peroxide (R03222, EC 1.3.3.4). Catalysed by protoporphyrinogen/coproporphyrinogen III oxidase: AOZ06_14820.
10) Protoporphyrin => Heme. Protoporphyrin + Fe2+ <=> Heme + 2 H+ (R00310, EC 4.98.1.1). Catalysed by protoporphyrin/coproporphyrin ferrochelatase: AOZ06_20210.

## Heme biosynthesis, bacteria, glutamyl-tRNA => coproporphyrin III => heme (module M00926, complete in this genome)
1) L-Glutamyl-tRNA(Glu) => (S)-4-Amino-5-oxopentanoate. Reaction R04109 (AOZ06_50490), as in step 2 of module M00121.
2) (S)-4-Amino-5-oxopentanoate => 5-Aminolevulinate. Reaction R02272 (AOZ06_30350, AOZ06_50430, AOZ06_50915), as in step 3 of module M00121.
3) 5-Aminolevulinate => Porphobilinogen. Reaction R00036 (AOZ06_50475), as in step 4 of module M00121.
4) Porphobilinogen => Hydroxymethylbilane. Reaction R00084 (AOZ06_50485), as in step 5 of module M00121.
5) Hydroxymethylbilane => Uroporphyrinogen III. Reaction R03165 (AOZ06_07145, AOZ06_50480), as in step 6 of module M00121.
6) Uroporphyrinogen III => Coproporphyrinogen III. Reaction R03197 (AOZ06_14815), as in step 7 of module M00121.
7) Coproporphyrinogen III => Coproporphyrin III. Coproporphyrinogen III + 3 Oxygen <=> Coproporphyrin III + 3 Hydrogen peroxide (R04178, EC 1.3.3.15). Catalysed by protoporphyrinogen/coproporphyrinogen III oxidase: AOZ06_14820.
8) Coproporphyrin III => Fe-coproporphyrin III. Fe-coproporphyrin III + 2 H+ <=> Coproporphyrin III + Fe2+ (R11329, EC 4.99.1.9). Catalysed by protoporphyrin/coproporphyrin ferrochelatase: AOZ06_20210.
9) Fe-coproporphyrin III => Heme. Fe-coproporphyrin III + 2 Hydrogen peroxide <=> Heme + 2 CO2 + 4 H2O (R11522, EC 1.3.98.5). Catalysed by hydrogen peroxide-dependent heme synthase: AOZ06_14845.

## Siroheme biosynthesis, glutamyl-tRNA => siroheme (module M00846, complete in this genome)
1) L-Glutamyl-tRNA(Glu) => (S)-4-Amino-5-oxopentanoate. Reaction R04109 (AOZ06_50490), as in step 2 of module M00121.
2) (S)-4-Amino-5-oxopentanoate => 5-Aminolevulinate. Reaction R02272 (AOZ06_30350, AOZ06_50430, AOZ06_50915), as in step 3 of module M00121.
3) 5-Aminolevulinate => Porphobilinogen. Reaction R00036 (AOZ06_50475), as in step 4 of module M00121.
4) Porphobilinogen => Hydroxymethylbilane. Reaction R00084 (AOZ06_50485), as in step 5 of module M00121.
5) Hydroxymethylbilane => Uroporphyrinogen III. Reaction R03165 (AOZ06_07145, AOZ06_50480), as in step 6 of module M00121.
6) Uroporphyrinogen III => Precorrin 2. 2 S-Adenosyl-L-methionine + Uroporphyrinogen III <=> 2 S-Adenosyl-L-homocysteine + Precorrin 2 (R03194, EC 2.1.1.107). Catalysed by uroporphyrin-III C-methyltransferase / precorrin-2 dehydrogenase / sirohydrochlorin ferrochelatase: AOZ06_44380; uroporphyrinogen III methyltransferase / synthase: AOZ06_50480.
7) Precorrin 2 => Sirohydrochlorin. Precorrin 2 + NAD+ <=> Sirohydrochlorin + NADH + H+ (R03947, EC 1.3.1.76). Catalysed by uroporphyrin-III C-methyltransferase / precorrin-2 dehydrogenase / sirohydrochlorin ferrochelatase: AOZ06_44380.
8) Sirohydrochlorin => Siroheme. Siroheme + 2 H+ <=> Fe2+ + Sirohydrochlorin (R02864, EC 4.99.1.4). Catalysed by uroporphyrin-III C-methyltransferase / precorrin-2 dehydrogenase / sirohydrochlorin ferrochelatase: AOZ06_44380.

## Further reactions
- Uroporphyrinogen I => Coproporphyrinogen I. Uroporphyrinogen I <=> Coproporphyrinogen I + 4 CO2 (R04972, EC 4.1.1.37). Catalysed by uroporphyrinogen decarboxylase: AOZ06_14815.
- Heme => Heme O. Heme + H2O + trans,trans-Farnesyl diphosphate <=> Heme O + Diphosphate (R07411, EC 2.5.1.141). Catalysed by heme o synthase: AOZ06_36295.
- Heme O => Heme A. Heme O + H2O + 2 Acceptor <=> Heme A + 2 Reduced acceptor (R07412, EC 1.17.99.9). Catalysed by heme a synthase: AOZ06_36240.

## Compounds on the reference map, across all species
L-Glutamate; Heme; Glycine; L-Threonine; Cobamide coenzyme; 5-Aminolevulinate; Bilirubin; Biliverdin; Cytochrome c; Cob(II)alamin; Siroheme; Cob(I)alamin; Porphobilinogen; Aquacob(III)alamin; Hydroxymethylbilane; Uroporphyrinogen III; Protoporphyrinogen IX; Hemoglobin; Chlorophyllide; Protoporphyrin; Precorrin 2; Uroporphyrin III; 4,5-Dioxopentanoate; Cyanocobalamin; Protochlorophyllide; L-Glutamyl-tRNA(Glu); Transferrin[Fe(II)]2; Dimethylbenzimidazole; Transferrin[Fe(III)]2; (R)-1-Aminopropan-2-ol; Coproporphyrinogen III; Aminoimidazole ribotide; Magnesium protoporphyrin; (S)-4-Amino-5-oxopentanoate; D-1-Aminopropan-2-ol O-phosphate; Magnesium protoporphyrin monomethyl ester; N1-(5-Phospho-alpha-D-ribosyl)-5,6-dimethylbenzimidazole; Chlorophyll a; Chlorophyll b; Uroporphyrinogen I; Uroporphyrin I; Coproporphyrinogen I; Coproporphyrin I; Coproporphyrin III; Precorrin 3A; Cobyrinate; Cobinamide; alpha-Ribazole; Coenzyme F430; Sirohydrochlorin; Apoferritin; Apotransferrin; Oxyhemoglobin; Myoglobin; Cytochrome a; Catalase; Peroxidase; (3Z)-Phycocyanobilin; Bilirubin beta-diglucuronide; L-Urobilinogen; I-Urobilinogen; D-Urobilinogen; L-Urobilin; Urobilin; D-Urobilin; Pheophytin a; Bacteriopheophytin; (3Z)-Phycoerythrobilin; (3Z)-Phytochromobilin; Precorrin 6Y; Precorrin 6X; Hydrogenobyrinate; Precorrin 3B; Precorrin 4; Precorrin 8X; Precorrin 5; Hydrogenobyrinate a,c diamide; Cob(II)yrinate a,c diamide; Cob(I)yrinate a,c diamide; Adenosyl cobyrinate a,c diamide; Adenosyl cobyrinate hexaamide; Adenosyl cobinamide; Adenosyl cobinamide phosphate; Adenosine-GDP-cobinamide; Bacteriochlorophyll a; Bacteriochlorophyll b; Cobalt-sirohydrochlorin; Cobalt-precorrin 4; Cobalt-precorrin 6; Cobalt-dihydro-precorrin 6; Cobalt-precorrin 8; 15,16-Dihydrobiliverdin; 13(1)-Hydroxy-magnesium-protoporphyrin IX 13-monomethyl ester; 13(1)-Oxo-magnesium-protoporphyrin IX 13-monomethyl ester; Divinylprotochlorophyllide; Divinyl chlorophyllide a; Divinylchlorophyll a; Zn-Bacteriochlorophyll a; L-Threonine O-3-phosphate; Fe2+; Fe3+; Heme A; Heme O; Cobalt-precorrin 5A; Cobalt-precorrin 5B; Cobalt-precorrin 7; 7(1)-Hydroxychlorophyllide a; Chlorophyllide b; Cobalt-factor III; Pheophorbide a; Red chlorophyll catabolite; Pyropheophorbide a; Primary fluorescent chlorophyll catabolite; 7(1)-Hydroxychlorophyll a; 3-Vinylbacteriochlorophyllide a; 3-Hydroxyethylbacteriochlorophyllide a; 3-Hydroxyethylchlorophyllide a; Bacteriochlorophyllide a; Bacteriochlorophyllide b; 8-Ethyl-12-methyl-3-vinylbacteriochlorophyllide d; Bacteriochlorophyllide d; Bacteriochlorophyllide c; Bacteriochlorophyll d; Bacteriochlorophyll c; Ferritin; 5-Oxo-delta-bilirubin; Geranylgeranyl bacteriochlorophyllide a; Fe-coproporphyrin III; 8,12-Diethyl-3-vinylbacteriochlorophyllide d; 12-Ethyl-8-propyl-3-vinylbacteriochlorophyllide d; 12-Ethyl-8-isobutyl-3-vinylbacteriochlorophyllide d; 8-Ethyl-12-methylbacteriochlorophyllide d; 8,12-Diethylbacteriochlorophyllide d; 12-Ethyl-8-propylbacteriochlorophyllide d; 12-Ethyl-8-isobutylbacteriochlorophyllide d; Geranylgeranyl bacteriochlorophyllide b; Nickel-sirohydrochlorin; Nickel-sirohydrochlorin a,c-diamide; 15,17(3)-Seco-F430-17(3)-acid; Bacteriochlorophyllide e; Biliverdin-IX-delta; Biliverdin-IX-beta; 5-Hydroxybenzimidazole; 12,18-Didecarboxysiroheme; Dihydro-heme d1; Heme d1; 5-Methoxybenzimidazole; 5-Methoxy-6-methylbenzimidazole

## Modules complete in this genome
- Heme biosynthesis, plants and bacteria, glutamate => heme (M00121)
- Cobalamin biosynthesis, cobyrinate a,c-diamide => cobalamin (M00122)
- Siroheme biosynthesis, glutamyl-tRNA => siroheme (M00846)
- Heme biosynthesis, bacteria, glutamyl-tRNA => coproporphyrin III => heme (M00926)

## Related pathways
- Purine metabolism; Alanine, aspartate and glutamate metabolism; Glycine, serine and threonine metabolism; Riboflavin metabolism
